# Copz2
Organism: Mus musculus (translated from human by orthology)
Identifier: Q9JHH9
Protein name: Coatomer subunit zeta-2

Regulation collected from pathway and interaction resources:
- Foxp3 (Forkhead box protein P3) regulates transcription of Copz2 [HTRIdb; PMID 20554955]
- Binding partners, no direction known: Copg1 [HINT, HPRD, Lit-BM-17; PMID 10921873, 11056392, 33961781, 14729954]